Pathway: RNA degradation - Ketobacter alkanivorans
KEGG pathway kak03018
Organism: Ketobacter alkanivorans (Prokaryotes > Bacteria > other Gammaproteobacteria > Ketobacter)
Derived from the reference map by orthology, which does not show that the pathway is active here.
Class: Genetic Information Processing > Folding, sorting and degradation

The correct processing, quality control and turnover of cellular RNA molecules are critical to many aspects in the expression of genetic information. In eukaryotes, two major pathways of mRNA decay exist and both pathways are initiated by poly(A) shortening of the mRNA. In the 5' to 3' pathway, this is followed by decapping which then permits the 5' to 3' exonucleolytic degradation of transcripts. In the 3' to 5' pathway, the exosome, a large multisubunit complex, plays a key role. The exosome exists in archaeal cells, too. In bacteria, endoribonuclease E, a key enzyme involved in RNA decay and processing, organizes a protein complex called degradosome. RNase E or R interacts with the phosphate-dependent exoribonuclease polynucleotide phosphorylase, DEAD-box helicases, and additional factors in the RNA-degrading complex.

## Genes
* Kalk_13640: RNA pyrophosphohydrolase [K08311; EC 3.6.1.-]
* Kalk_20260: ribonuclease E [K08300; EC 3.1.26.12]
* Kalk_06085: ATP-dependent RNA helicase RhlB [K03732; EC 5.6.2.7]
* Kalk_04365: phosphopyruvate hydratase [K01689; EC 4.2.1.11]
* pnp (Kalk_06795): polyribonucleotide nucleotidyltransferase [K00962; EC 2.7.7.8]
* Kalk_06055: ATP-dependent RNA helicase [K11927; EC 5.6.2.7]
* rnr (Kalk_15040): ribonuclease R [K12573; EC 3.1.13.1]
* Kalk_16385: hypothetical protein [K05592; EC 5.6.2.7]
* recQ (Kalk_13130): DNA helicase RecQ [K03654; EC 5.6.2.4]
* rho (Kalk_09120): transcription termination factor Rho [K03628]
* Kalk_06925: molecular chaperone DnaK [K04043]
* groL (Kalk_17655): chaperonin GroEL [K04077; EC 5.6.1.7]
* Kalk_14930: RNA chaperone Hfq [K03666]
* ppk1 (Kalk_09100): polyphosphate kinase 1 [K00937; EC 2.7.4.1]
* ppk2 (Kalk_10300): polyphosphate kinase 2 [K22468; EC 2.7.4.34]
* Kalk_16105: poly(A) polymerase [K00970; EC 2.7.7.19]
